A KEGG organism pathway
Organism: Roseobacter fucihabitans (Prokaryotes > Bacteria > Alphaproteobacteria > Roseobacter)
Projected from a reference pathway through KEGG orthologs, so not all of it need apply to this organism.

[Reaction sequence 1]
1) Acetyl-CoA + Oxaloacetate <=> Citrate. Citrate + CoA <=> Acetyl-CoA + H2O + Oxaloacetate (R00351, EC 2.3.3.1). Catalysed by citrate synthase: gltA (ROLI_018440).
2) Citrate <=> Isocitrate. Citrate <=> cis-Aconitate + H2O (R01325, EC 4.2.1.3). Catalysed by aconitate hydratase 2 / 2-methylisocitrate dehydratase: acnB (ROLI_002330); aconitate hydratase A / 2-methylisocitrate dehydratase: acnA (ROLI_027910). Then: Isocitrate <=> cis-Aconitate + H2O (R01900, EC 4.2.1.3). Catalysed by aconitate hydratase 2 / 2-methylisocitrate dehydratase: acnB; aconitate hydratase A / 2-methylisocitrate dehydratase: acnA. Alternatively: Citrate <=> Isocitrate (R01324, EC 4.2.1.3). Catalysed by aconitate hydratase 2 / 2-methylisocitrate dehydratase: acnB; aconitate hydratase A / 2-methylisocitrate dehydratase: acnA.
3) Isocitrate => 2-Oxoglutarate. Isocitrate + NADP+ <=> Oxalosuccinate + NADPH + H+ (R01899, EC 1.1.1.42). Catalysed by isocitrate dehydrogenase: icd_1 (ROLI_021150), icd_2 (ROLI_035150). Then: Oxalosuccinate <=> 2-Oxoglutarate + CO2 (R00268, EC 1.1.1.42). Catalysed by isocitrate dehydrogenase: icd_1, icd_2. Alternatively: Isocitrate + NADP+ <=> 2-Oxoglutarate + CO2 + NADPH + H+ (R00267, EC 1.1.1.42). Catalysed by isocitrate dehydrogenase: icd_1, icd_2.
4) 2-Oxoglutarate + Enzyme N6-(lipoyl)lysine => [Dihydrolipoyllysine-residue succinyltransferase] S-succinyldihydrolipoyllysine. 2-Oxoglutarate + Thiamin diphosphate <=> 3-Carboxy-1-hydroxypropyl-ThPP + CO2 (R00621, EC 1.2.4.2). Catalysed by 2-oxoglutarate dehydrogenase E1 component: sucA (ROLI_007800). Then: 3-Carboxy-1-hydroxypropyl-ThPP + Enzyme N6-(lipoyl)lysine <=> [Dihydrolipoyllysine-residue succinyltransferase] S-succinyldihydrolipoyllysine + Thiamin diphosphate (R03316, EC 1.2.4.2). Catalysed by 2-oxoglutarate dehydrogenase E1 component: sucA. Alternatively: 2-Oxoglutarate + Enzyme N6-(lipoyl)lysine <=> [Dihydrolipoyllysine-residue succinyltransferase] S-succinyldihydrolipoyllysine + CO2 (R01700, EC 1.2.4.2). Catalysed by 2-oxoglutarate dehydrogenase E1 component: sucA.
5) [Dihydrolipoyllysine-residue succinyltransferase] S-succinyldihydrolipoyllysine <=> Succinyl-CoA + Enzyme N6-(dihydrolipoyl)lysine. Succinyl-CoA + Enzyme N6-(dihydrolipoyl)lysine <=> CoA + [Dihydrolipoyllysine-residue succinyltransferase] S-succinyldihydrolipoyllysine (R02570, EC 2.3.1.61). Catalysed by 2-oxoglutarate dehydrogenase E2 component (dihydrolipoamide succinyltransferase): sucB (ROLI_007790).
6) Enzyme N6-(dihydrolipoyl)lysine <=> Enzyme N6-(lipoyl)lysine. Enzyme N6-(dihydrolipoyl)lysine + NAD+ <=> Enzyme N6-(lipoyl)lysine + NADH + H+ (R07618, EC 1.8.1.4). Catalysed by dihydrolipoyl dehydrogenase: lpd3 (ROLI_007740), lpd (ROLI_024290), lpdA (ROLI_026850).
7) Succinyl-CoA <=> Succinate. ATP + Succinate + CoA <=> ADP + Orthophosphate + Succinyl-CoA (R00405, EC 6.2.1.5). Catalysed by succinyl-CoA synthetase alpha subunit: sucD_2 (ROLI_007820); succinyl-CoA synthetase beta subunit: sucC_2 (ROLI_007880).
8) Succinate <=> Fumarate. Quinone + Succinate <=> Hydroquinone + Fumarate (R02164, EC 1.3.5.1). Catalysed by succinate dehydrogenase flavoprotein subunit: sdhA (ROLI_006630); succinate dehydrogenase iron-sulfur subunit: sdhB (ROLI_006650); succinate dehydrogenase cytochrome b subunit: sdhC (ROLI_006610); succinate dehydrogenase membrane anchor subunit: ROLI_006620; succinate dehydrogenase flavoprotein subunit: frdA (ROLI_016460); succinate dehydrogenase iron-sulfur subunit: frdB (ROLI_016430); succinate dehydrogenase subunit C: ROLI_016440; succinate dehydrogenase subunit D: ROLI_016450.
9) Fumarate <=> (S)-Malate. (S)-Malate <=> Fumarate + H2O (R01082, EC 4.2.1.2). Catalysed by fumarate hydratase, class II: fumC (ROLI_023770).
10) (S)-Malate <=> Oxaloacetate. (S)-Malate + NAD+ <=> Oxaloacetate + NADH + H+ (R00342, EC 1.1.1.37). Catalysed by malate dehydrogenase: mdh_1 (ROLI_007900).

[Reaction sequence 2]
1) Pyruvate + Thiamin diphosphate => 2-(alpha-Hydroxyethyl)thiamine diphosphate. Pyruvate + Thiamin diphosphate <=> 2-(alpha-Hydroxyethyl)thiamine diphosphate + CO2 (R00014, EC 1.2.4.1). Catalysed by pyruvate dehydrogenase E1 component subunit alpha: acoA (ROLI_010950); pyruvate dehydrogenase E1 component subunit beta: dxs_2 (ROLI_010940); pyruvate dehydrogenase E1 component: aceE_1 (ROLI_026870), aceE_2 (ROLI_042560).
2) 2-(alpha-Hydroxyethyl)thiamine diphosphate + Enzyme N6-(lipoyl)lysine <=> [Dihydrolipoyllysine-residue acetyltransferase] S-acetyldihydrolipoyllysine + Thiamin diphosphate (R03270, EC 1.2.4.1). Catalysed by pyruvate dehydrogenase E1 component subunit alpha: acoA; pyruvate dehydrogenase E1 component subunit beta: dxs_2; pyruvate dehydrogenase E1 component: aceE_1, aceE_2.
3) [Dihydrolipoyllysine-residue acetyltransferase] S-acetyldihydrolipoyllysine <=> Acetyl-CoA + Enzyme N6-(dihydrolipoyl)lysine. Acetyl-CoA + Enzyme N6-(dihydrolipoyl)lysine <=> CoA + [Dihydrolipoyllysine-residue acetyltransferase] S-acetyldihydrolipoyllysine (R02569, EC 2.3.1.12). Catalysed by pyruvate dehydrogenase E2 component (dihydrolipoyllysine-residue acetyltransferase): pdhC (ROLI_010930), aceF (ROLI_026860).
Alternative to steps 1-3: Pyruvate => Acetyl-CoA. Pyruvate + CoA + NAD+ <=> Acetyl-CoA + CO2 + NADH + H+ (R00209, EC 1.2.1.104). Catalysed by pyruvate dehydrogenase E1 component subunit alpha: acoA; pyruvate dehydrogenase E1 component subunit beta: dxs_2; pyruvate dehydrogenase E1 component: aceE_1, aceE_2; dihydrolipoyl dehydrogenase: lpd3, lpd, lpdA; pyruvate dehydrogenase E2 component (dihydrolipoyllysine-residue acetyltransferase): pdhC, aceF.
4) Enzyme N6-(dihydrolipoyl)lysine <=> Enzyme N6-(lipoyl)lysine. Reaction R07618 (lpd3, lpd, lpdA), as in step 6 of reaction sequence 1.

[Further reactions]
Oxaloacetate => Phosphoenolpyruvate. ATP + Oxaloacetate <=> ADP + Phosphoenolpyruvate + CO2 (R00341, EC 4.1.1.49). Catalysed by phosphoenolpyruvate carboxykinase (ATP): pckA (ROLI_004900).
Pyruvate => Oxaloacetate. ATP + Pyruvate + HCO3- <=> ADP + Orthophosphate + Oxaloacetate (R00344, EC 6.4.1.1). Catalysed by pyruvate carboxylase: pycA (ROLI_009940).

Name of this pathway: Citrate cycle (TCA cycle) - Roseobacter fucihabitans
KEGG pathway rfu00020
Class: Metabolism > Carbohydrate metabolism

[Modules complete in this genome]
Citrate cycle, first carbon oxidation, oxaloacetate => 2-oxoglutarate (M00010)
Citrate cycle, second carbon oxidation, 2-oxoglutarate => oxaloacetate (M00011)
Gluconeogenesis, oxaloacetate => fructose-6P (M00003)
Citrate cycle (TCA cycle, Krebs cycle) (M00009)
Pyruvate oxidation, pyruvate => acetyl-CoA (M00307)
